Organism: Lupinus albus
Source: MapMan bin assignment (PLAZA 5.0)

Genes assigned to this bin (1):
- Lalb_Chr13g0291551

MapMan bin: Protein biosynthesis > ribosome biogenesis > small ribosomal subunit (SSU) > SSU processome > pre-40S ribosomal subunit nuclear assembly > assembly factor (UTP11)
Identifier: 17.1.3.2.1.12
Parent bin: Protein biosynthesis > ribosome biogenesis > small ribosomal subunit (SSU) > SSU processome > pre-40S ribosomal subunit nuclear assembly
